AGORA2 Escherichia coli ERR2221318: Glutathione metabolism
Organism: Escherichia coli ERR2221318
8 reactions and 14 genes.

- L-3-Cyanoalanine + L-glutamate + H+ <-> gamma-Glutamyl-beta-cyanoalanine + H2O in the cytosol. (5-Glutamyl)-peptide:amino-acid 5-glutamyltransferase (EC 2.3.2.2), encoded by ERR2221318.contigs.RAST.CDS.3365 or ERR2221318.contigs.RAST.CDS.29.
- L-3-Cyanoalanine + L-glutamate + 2 H+ -> gamma-Glutamyl-3-aminopropiononitrile + CO2 + H2O in the cytosol. (5-Glutamyl)-peptide:amino-acid 5-glutamyltransferase (EC 2.3.2.2), encoded by ERR2221318.contigs.RAST.CDS.3365 or ERR2221318.contigs.RAST.CDS.29.
- L-cysteinylglycine + H2O -> L-cysteine + Glycine in the cytosol. Alanyl Aminopeptidase (Cys-Gly) (EC 3.4.11.1, 3.4.11.2, 3.4.11.23, 3.4.13.-, 3.4.13.18), encoded by ERR2221318.contigs.RAST.CDS.2091 or ERR2221318.contigs.RAST.CDS.2181 or ERR2221318.contigs.RAST.CDS.932 or ERR2221318.contigs.RAST.CDS.3735 or ERR2221318.contigs.RAST.CDS.222 or ERR2221318.contigs.RAST.CDS.3837 or ERR2221318.contigs.RAST.CDS.1051 or (ERR2221318.contigs.RAST.CDS.581 or ERR2221318.contigs.RAST.CDS.3837).
- ATP + L-cysteine + L-glutamate -> ADP + gamma-L-Glutamyl-L-cysteine + H+ + phosphate in the cytosol. Gamma-Glutamylcysteine Synthetase (EC 6.3.2.2), encoded by ERR2221318.contigs.RAST.CDS.310.
- ATP + gamma-L-Glutamyl-L-cysteine + Glycine -> ADP + Reduced glutathione + H+ + phosphate in the cytosol. Glutathione Synthetase (EC 6.3.2.3), encoded by ERR2221318.contigs.RAST.CDS.1205.
- 2 Reduced glutathione + Hydrogen peroxide -> Oxidized glutathione + 2 H2O in the cytosol. Glutathione Peroxidase (EC 1.11.1.9), encoded by ERR2221318.contigs.RAST.CDS.4527.
- 2 Reduced glutathione + NADP+ <-> Oxidized glutathione + H+ + NADPH in the cytosol. glutathione disulfide reductase (EC 1.8.1.7), encoded by ERR2221318.contigs.RAST.CDS.3316.
- L-cysteinylglycine + L-glutamate -> Reduced glutathione + H2O in the cytosol. Gamma-glutamyltransferase (EC 2.3.2.2), encoded by ERR2221318.contigs.RAST.CDS.3365 or ERR2221318.contigs.RAST.CDS.29.